A KEGG organism pathway
Organism: Bordetella sp. H567 (Prokaryotes > Bacteria > Betaproteobacteria > Bordetella)
Genes are placed on KEGG's reference pathway by orthology. The organism may not use every step.

## Reactions
L-Tyrosine <=> 3-(4-Hydroxyphenyl)pyruvate. L-Tyrosine + 2-Oxoglutarate <=> 3-(4-Hydroxyphenyl)pyruvate + L-Glutamate (R00734, EC 2.6.1.1, 2.6.1.57, 2.6.1.9). Catalysed by aspartate aminotransferase: AKI39_10135; histidinol-phosphate aminotransferase: AKI39_00575, AKI39_08585, AKI39_17150; aromatic-amino-acid transaminase: AKI39_15405.
Prephenate => 3-(4-Hydroxyphenyl)pyruvate. Prephenate + NAD+ <=> 3-(4-Hydroxyphenyl)pyruvate + CO2 + NADH + H+ (R01728, EC 1.3.1.12). Catalysed by prephenate dehydrogenase: AKI39_17145.

This pathway is Novobiocin biosynthesis - Bordetella sp. H567.
KEGG pathway boh00401
Class: Metabolism > Biosynthesis of other secondary metabolites
